Gut microbiome atlas model msp_0718: Amino sugar and nucleotide sugar metabolism
Organism: unclassified Rhodospirillales (metagenomic species pangenome msp_0718)
12 reactions.
The model file names no subsystems; reactions are grouped by the subsystem or pathway that their identifiers have in BiGG, VMH, KEGG or MetaCyc, so a group may be only a fragment of its pathway.

1. Hexosaminidase, EC 3.2.1.52
   H2O + Chitobiose → 2 N-Acetyl-D-glucosamine  (cytosol)

2. N-Acetylneuraminate pyruvate-lyase (pyruvate-phosphorylating), EC 2.5.1.56, 4.1.3.19
   H2O + Phosphoenolpyruvate + N-Acetyl-D-mannosamine → Phosphate + H+ + Neu5Ac  (cytosol)

3. CTP:N-acylneuraminate cytidylyltransferase, EC 2.7.7.43
   CTP + Neu5Ac → PPi + CMP-N-acetylneuraminate  (cytosol)

4. D-Glucosamine 1-phosphate 1,6-phosphomutase, EC 5.4.2.10, 5.4.2.2
   D-Glucosamine1-phosphate ⇌ D-Glucosamine phosphate  (cytosol)

5. D-Glucosamine-6-phosphate ketol-isomerase(deaminating), EC 3.5.99.6
   H2O + D-Glucosamine phosphate ⇌ NH3 + D-fructose-6-phosphate  (cytosol)

6. CTP:N-acylneuraminate cytidylyltransferase, EC 2.7.7.43
   CTP + NeuNGc → PPi + CMP-NeuNGc  (cytosol)

7. N-Acetylneuraminate 9-phosphate pyruvate-lyase, EC 2.5.1.56, 2.5.1.57
   H2O + Phosphoenolpyruvate + N-Acetylmannosamine 6-phosphate → Phosphate + H+ + N-Acetylneuraminate 9-phosphate  (cytosol)

8. Acetyl-CoA:D-glucosamine-1-phosphate N-acetyltransferase, EC 2.3.1.157, 2.3.1.4
   Acetyl-CoA + D-Glucosamine1-phosphate → CoA + H+ + N-Acetyl-D-glucosamine1-phosphate  (cytosol)

9. UTP:N-acetyl-alpha-D-glucosamine-1-phosphate uridylyltransferase, EC 2.7.7.23
   UTP + N-Acetyl-D-glucosamine1-phosphate ⇌ PPi + UDP-N-acetylglucosamine  (cytosol)

10. Phosphoenolpyruvate:UDP-N-acetyl-D-glucosamine, EC 2.5.1.7
   UDP-N-acetylglucosamine + Phosphoenolpyruvate ⇌ Phosphate + H+ + UDP-N-acetylglucosamine enolpyruvate  (cytosol)

11. UDP-N-acetylmuramate:NADP+ oxidoreductase, EC 1.1.1.158
   NADH + H+ + UDP-N-acetylglucosamine enolpyruvate → NAD + UDP-MurNAc  (cytosol)

12. UDP-N-acetylmuramate:NADP+ oxidoreductase, EC 1.1.1.158
   NADPH + H+ + UDP-N-acetylglucosamine enolpyruvate → NADP + UDP-MurNAc  (cytosol)